Organism: Lacicoccus alkaliphilus DSM 16010. Proteins placed by automatic annotation (unreviewed entries).

Sub-pathway: 2-amino-4-hydroxy-6-hydroxymethyl-7,8-dihydropteridine diphosphate from 7,8-dihydroneopterin triphosphate
Step 3 of 4: dihydroneopterin aldolase (EC 4.1.2.25). Genes: SAMN02745189_02454 (A0A1M7K5B8)
  7,8-dihydroneopterin = 6-hydroxymethyl-7,8-dihydropterin + glycolaldehyde [RHEA:10540]
Step 4 of 4: 2-amino-4-hydroxy-6-hydroxymethyldihydropteridine diphosphokinase (EC 2.7.6.3). Genes: SAMN02745189_02455 (A0A1M7K4N0)
  6-hydroxymethyl-7,8-dihydropterin + ATP = (7,8-dihydropterin-6-yl)methyl diphosphate + AMP + H(+) [RHEA:11412]

Sub-pathway: 7,8-dihydrofolate from 2-amino-4-hydroxy-6-hydroxymethyl-7,8-dihydropteridine diphosphate and 4-aminobenzoate
Step 1 of 2: dihydropteroate synthase (EC 2.5.1.15). Genes: SAMN02745189_02453 (A0A1M7K4N5)
  (7,8-dihydropterin-6-yl)methyl diphosphate + 4-aminobenzoate = 7,8-dihydropteroate + diphosphate [RHEA:19949]

Sub-pathway: 5,6,7,8-tetrahydrofolate from 7,8-dihydrofolate
Step 1 of 1: dihydrofolate reductase (EC 1.5.1.3). Genes: SAMN02745189_00353 (A0A1M7B5U0), SAMN02745189_00985 (A0A1M7DTH3)
  (6S)-5,6,7,8-tetrahydrofolate + NADP(+) = 7,8-dihydrofolate + NADPH + H(+) [RHEA:15009]

Pathway: tetrahydrofolate biosynthesis (cofactor biosynthesis) in Lacicoccus alkaliphilus DSM 16010.
